One subsystem of AGORA2 Pantoea agglomerans 3, a genome-scale metabolic model of Pantoea agglomerans 3, version 2.01: 5 reactions and 6 genes.
Reactions are grouped by the subsystem they have in other AGORA2 strains.

1. Acetoacetyl Coenzyme A:Acetate Coa-Transferase, EC 6.2.1.16
   Acetoacetate + ATP + Coenzyme A -> Acetoacetyl-CoA + AMP + Diphosphate  (cytoplasm)
   Genes: Pantoea_agglomerans_3__.RAST.CDS.924 and unknown gene
   Rhea 16120; KEGG R01357; MetaNetX MNXR95136

2. 2-Oxobutanoate formate lyase, EC 2.3.1.54
   2-Oxobutanoate + Coenzyme A -> Formate + Propanoyl-CoA  (cytoplasm)
   Genes: Pantoea_agglomerans_3__.RAST.CDS.194 or Pantoea_agglomerans_3__.RAST.CDS.1796
   MetaNetX MNXR3938

3. Phosphate acetyltransferase, EC 2.3.1.8
   hydrogenphosphate + Propanoyl-CoA -> Coenzyme A + Propanoyl phosphate  (cytoplasm)
   Genes: Pantoea_agglomerans_3__.RAST.CDS.443
   MetaNetX MNXR4501

4. Propionate kinase, EC 2.7.2.1
   ADP + Propanoyl phosphate <-> ATP + Propionate  (cytoplasm)
   Genes: Pantoea_agglomerans_3__.RAST.CDS.444
   MetaNetX MNXR4375

5. Acetate Coenzyme A Ligase (ADP-Forming), EC 6.2.1.13
   ATP + Coenzyme A + Propionate -> ADP + hydrogenphosphate + Propanoyl-CoA  (cytoplasm)
   Genes: Pantoea_agglomerans_3__.RAST.CDS.2757 and unknown gene
   MetaNetX MNXR95221

Genes: Pantoea_agglomerans_3__.RAST.CDS.924, Pantoea_agglomerans_3__.RAST.CDS.2757, Pantoea_agglomerans_3__.RAST.CDS.194, Pantoea_agglomerans_3__.RAST.CDS.1796, Pantoea_agglomerans_3__.RAST.CDS.444, Pantoea_agglomerans_3__.RAST.CDS.443

Subsystem: Propanoate metabolism